Organism: Gillisia hiemivivida. Proteins placed by automatic annotation (unreviewed entries).

Member: starch synthase (EC 2.4.1.21). Genes: glgA (ES724_08400, A0A5C6ZSX8)
  [(1->4)-alpha-D-glucosyl](n) + ADP-alpha-D-glucose = [(1->4)-alpha-D-glucosyl](n+1) + ADP + H(+) [RHEA:18189]
Other members. Genes: glgB (ES724_08410, A0A5C6ZT96)

Pathway: glycogen biosynthesis (glycan biosynthesis) in Gillisia hiemivivida.
